Base excision repair - Magnetospira sp. QH-2
KEGG pathway magq03410
Organism: Magnetospira sp. QH-2 (Prokaryotes > Bacteria > Alphaproteobacteria > Magnetospira)
Projected from a reference pathway through KEGG orthologs, so not all of it need apply to this organism.
Class: Genetic Information Processing > Replication and repair

Genes:
nth (MGMAQ_0243): DNA-(apurinic or apyrimidinic site) lyase (Endonuclease III) [K10773; EC 3.2.2.-, 4.2.99.18]
mutY (MGMAQ_0700): adenine glycosylase mutY [K03575; EC 3.2.2.31]
mutM (MGMAQ_3938): Formamidopyrimidine-DNA glycosylase [K10563; EC 3.2.2.23, 4.2.99.18]
MGMAQ_1786: 3-methyladenine DNA glycosylase [K01246; EC 3.2.2.20]
MGMAQ_1658: Uracil-DNA glycosylase [K21929; EC 3.2.2.27]
MGMAQ_3503: putative Uracil-DNA glycosylase superfamily protein [K21929; EC 3.2.2.27]
MGMAQ_3617: putative Endonuclease III [K01142; EC 3.1.11.2]
xthA (MGMAQ_1712): Exodeoxyribonuclease III [K01142; EC 3.1.11.2]
polA (MGMAQ_3526): DNA polymerase I [K02335; EC 2.7.7.7]
MGMAQ_1763: Putative single-stranded-DNA-specific exonuclease recJ [K07462; EC 3.1.-.-]
ligA (MGMAQ_0841): DNA ligase [NAD+] [K01972; EC 6.5.1.2]
